Organism: Tessaracoccus oleiagri. Proteins placed by automatic annotation (unreviewed entries).

Sub-pathway: acetyl-CoA from acetate
Step 1 of 2: acetate kinase (EC 2.7.2.1). Genes: ackA (SAMN04488242_0503, A0A1G9HTV4)
  acetate + ATP = acetyl phosphate + ADP [RHEA:11352]
Step 2 of 2: phosphate acetyltransferase (EC 2.3.1.8). Genes: SAMN04488242_0502 (A0A1G9HSL7)
  acetyl-CoA + phosphate = acetyl phosphate + CoA [RHEA:19521]

Pathway: acetyl-CoA biosynthesis (metabolic intermediate biosynthesis) in Tessaracoccus oleiagri.
